# IL13
Organism: Homo sapiens
Modification: phosphorylation
Evidence: text mining, prediction, high-throughput screens or automatic expansion of pathway diagrams; not curated as such by hand; the effect may be indirect
Protein name: Interleukin-13

Proteins and sites reported downstream:
- NR3C1: Ser203 [REACH, Sparser; PMID 23593222]; Ser211 [RLIMS-P, Sparser; PMID 23593222]
- PRKCD: Thr507 [Sparser; PMID 20861348]
- PTPN1: Tyr66 [Sparser; PMID 32098194]
- SRC: Tyr419 [Sparser; PMID 22384144, 32098194]
- STAT1: Tyr701 [Sparser; PMID 30291166]; Ser727 [REACH, Sparser; PMID 20861348]
- STAT3: Tyr705 [Sparser; PMID 16951338, 23124025]; Ser727 [REACH, Sparser; PMID 16951338, 20861348, 34616745]
- STAT6: Tyr641 [REACH, RLIMS-P, Sparser; PMID 18852293, 26208975, 29771943]